Organism: Arabidopsis lyrata
Source: AlyrataCyc enzyme list, placed on PMN pathways by enzyme name (computationally predicted pathway/genome database)

Reaction steps:
1. L-tyrosine + dioxygen + a reduced [NADPH-hemoprotein reductase] => N-hydroxy-L-tyrosine + H2O + an oxidized [NADPH-hemoprotein reductase] + H+ (EC 1.14.13.41)
   enzyme: tyrosine N-monooxygenase, encoded by AL7G12200
2. N-hydroxy-L-tyrosine + dioxygen + a reduced [NADPH-hemoprotein reductase] => N,N-dihydroxy-L-tyrosine + an oxidized [NADPH-hemoprotein reductase] + H2O (EC 1.14.13.41)
   enzyme: tyrosine N-monooxygenase, encoded by AL7G12200
3. H+ + N,N-dihydroxy-L-tyrosine => (E)-4-hydroxyphenylacetaldehyde oxime + CO2 + H2O (EC 1.14.13.41)
   enzyme: N,N-dihydroxy-L-tyrosine carboxy-lyase, encoded by AL7G12200
4. (E)-4-hydroxyphenylacetaldehyde oxime => (Z)-[(4-hydroxyphenyl)acetaldehyde oxime]
   no enzyme is linked to this step in the database
5. (Z)-[(4-hydroxyphenyl)acetaldehyde oxime] => 4-hydroxyphenylacetonitrile + H2O
   no enzyme is linked to this step in the database
6. 4-hydroxyphenylacetonitrile + dioxygen + a reduced [NADPH-hemoprotein reductase] => (S)-4-hydroxymandelonitrile + H2O + an oxidized [NADPH-hemoprotein reductase] (EC 1.14.13.42)
   enzyme: hydroxyphenylacetonitrile 2-monooxygenase, encoded by AL7G20540
7. UDP-α-D-glucose + (S)-4-hydroxymandelonitrile => H+ + UDP + dhurrin (EC 2.4.1.85)
   no enzyme is linked to this step in the database

Genes (2): AL7G12200, AL7G20540

This is the pathway dhurrin biosynthesis

Identifier: PWY-861
Pathway class: Cyanogenic Glucoside Biosynthesis
Evidence in the reference record: computational

Summary (from the reference record of this pathway):
Dhurrin is a cyanogenic glucoside produced by seedlings of Sorghum bicolor. It functions as a plant defense compound. [PMID 11312134, 10585420]
